Carbon fixation pathways in prokaryotes - Actinoalloteichus hymeniacidonis
KEGG pathway ahm00720
Organism: Actinoalloteichus hymeniacidonis (Prokaryotes > Bacteria > Actinomycetota > Actinoalloteichus)
Derived from the reference map by orthology, which does not show that the pathway is active here.
Class: Metabolism > Energy metabolism

Reductive citrate cycle (Arnon-Buchanan cycle) (module M00173, partly present)
1) Acetyl-CoA => Pyruvate. 2 Reduced ferredoxin + Acetyl-CoA + CO2 + 2 H+ <=> 2 Oxidized ferredoxin + Pyruvate + CoA (R01196, EC 1.2.7.11). Catalysed by 2-oxoglutarate/2-oxoacid ferredoxin oxidoreductase subunit alpha: TL08_02695; 2-oxoglutarate/2-oxoacid ferredoxin oxidoreductase subunit beta: TL08_02690.
2) Pyruvate => Phosphoenolpyruvate. Reaction R00199 or R00206. No gene is listed for this step.
3) Phosphoenolpyruvate => Oxaloacetate. Reaction R00345. No gene is listed for this step.
- Alternative to steps 2-3: Pyruvate => Oxaloacetate. ATP + Pyruvate + HCO3- <=> ADP + Orthophosphate + Oxaloacetate (R00344, EC 6.4.1.1). Catalysed by pyruvate carboxylase: TL08_22430.
4) Oxaloacetate => (S)-Malate. (S)-Malate + NAD+ <=> Oxaloacetate + NADH + H+ (R00342, EC 1.1.1.37). Catalysed by malate dehydrogenase: TL08_24505.
5) (S)-Malate <=> Fumarate. (S)-Malate <=> Fumarate + H2O (R01082, EC 4.2.1.2). Catalysed by fumarate hydratase, class II: TL08_04150.
6) Fumarate <=> Succinate. Quinone + Succinate <=> Hydroquinone + Fumarate (R02164, EC 1.3.5.1). Catalysed by succinate dehydrogenase flavoprotein subunit: TL08_24435; succinate dehydrogenase iron-sulfur subunit: TL08_24440; succinate dehydrogenase cytochrome b subunit: TL08_24425; succinate dehydrogenase membrane anchor subunit: TL08_24430.
7) Succinate => Succinyl-CoA. ATP + Succinate + CoA <=> ADP + Orthophosphate + Succinyl-CoA (R00405, EC 6.2.1.5). Catalysed by succinyl-CoA synthetase alpha subunit: TL08_24590; succinyl-CoA synthetase beta subunit: TL08_24595.
8) Succinyl-CoA => 2-Oxoglutarate. 2 Reduced ferredoxin + Succinyl-CoA + CO2 + 2 H+ <=> 2 Oxidized ferredoxin + 2-Oxoglutarate + CoA (R01197, EC 1.2.7.11, 1.2.7.3). Catalysed by 2-oxoglutarate/2-oxoacid ferredoxin oxidoreductase subunit alpha: TL08_02695; 2-oxoglutarate/2-oxoacid ferredoxin oxidoreductase subunit beta: TL08_02690.
9) 2-Oxoglutarate => Isocitrate. Isocitrate + NADP+ <=> 2-Oxoglutarate + CO2 + NADPH + H+ (R00267, EC 1.1.1.42). Catalysed by isocitrate dehydrogenase: TL08_24485.
10) Isocitrate => cis-Aconitate. Isocitrate <=> cis-Aconitate + H2O (R01900, EC 4.2.1.3). Catalysed by aconitate hydratase A / 2-methylisocitrate dehydratase: TL08_10835.
11) cis-Aconitate => Citrate. Citrate <=> cis-Aconitate + H2O (R01325, EC 4.2.1.3). Catalysed by aconitate hydratase A / 2-methylisocitrate dehydratase: TL08_10835.
12) Citrate => (3S)-Citryl-CoA. Reaction R01322. No gene is listed for this step.
13) (3S)-Citryl-CoA => Oxaloacetate + Acetyl-CoA. Reaction R00354. No gene is listed for this step.

Further reactions
- (S)-Methylmalonyl-CoA => (R)-Methylmalonyl-CoA. (R)-Methylmalonyl-CoA <=> (S)-Methylmalonyl-CoA (R02765, EC 5.1.99.1). Catalysed by methylmalonyl-CoA/ethylmalonyl-CoA epimerase: TL08_07460.
- (R)-Methylmalonyl-CoA <=> Succinyl-CoA (R00833, EC 5.4.99.2). Catalysed by methylmalonyl-CoA mutase, N-terminal domain: TL08_24020.
- Acetoacetyl-CoA => Acetyl-CoA. 2 Acetyl-CoA <=> CoA + Acetoacetyl-CoA (R00238, EC 2.3.1.9). Catalysed by acetyl-CoA C-acetyltransferase: TL08_03860, TL08_07470.
- 10-Formyltetrahydrofolate => 5,10-Methenyltetrahydrofolate. 5,10-Methenyltetrahydrofolate + H2O <=> 10-Formyltetrahydrofolate + H+ (R01655, EC 3.5.4.9). Catalysed by methylenetetrahydrofolate dehydrogenase (NADP+) / methenyltetrahydrofolate cyclohydrolase: TL08_24520; methenyltetrahydrofolate cyclohydrolase: TL08_14060.
- 5,10-Methenyltetrahydrofolate => 5,10-Methylenetetrahydrofolate. 5,10-Methylenetetrahydrofolate + NADP+ <=> 5,10-Methenyltetrahydrofolate + NADPH (R01220, EC 1.5.1.5). Catalysed by methylenetetrahydrofolate dehydrogenase (NADP+) / methenyltetrahydrofolate cyclohydrolase: TL08_24520.
- 5,10-Methylenetetrahydrofolate => 5-Methyltetrahydrofolate. 5-Methyltetrahydrofolate + NAD+ <=> 5,10-Methylenetetrahydrofolate + NADH + H+ (R07168, EC 1.5.1.54). Catalysed by methylenetetrahydrofolate reductase (NADH): TL08_21550.
- Acetyl phosphate <=> Acetate. ATP + Acetate <=> ADP + Acetyl phosphate (R00315, EC 2.7.2.1). Catalysed by acetate kinase: TL08_11100.
- Acetate => Acetyl-CoA. ATP + Acetate + CoA <=> AMP + Diphosphate + Acetyl-CoA (R00235, EC 6.2.1.1). Catalysed by acetyl-CoA synthetase: TL08_01360.
